Clusters of the STRING functional association network
Organism: Thermococcus barophilus
Each line gives the genes, then the name.

ALM76207.1, ALM76208.1, ALM76209.1, ALM76211.1, ALM76212.1 -> Carboxypeptidase-like, regulatory domain superfamily, and Transmembrane
ALM76219.1, ALM76220.1, ALM76221.1, ALM76222.1, ALM76223.1 -> Mixed, incl. Helicase HerA, central domain, and Nucleotidyltransferase superfamily
ALM76224.1, ALM76225.1, ALM76226.1, ALM76227.1, ALM76229.1, ALM76230.1, ALM76231.1, ALM76232.1, ALM76234.1, ALM76235.1, ALM76236.1, ALM76237.1, ALM76238.1, ALM76239.1, ALM76240.1, ALM76241.1, ALM76242.1 -> Mostly uncharacterized, incl. AMP binding, and Uncharacterised conserved protein UCP019240, SpoVT/AbrB-related
ALM76227.1, ALM76229.1, ALM76230.1, ALM76231.1, ALM76232.1, ALM76234.1, ALM76235.1, ALM76236.1, ALM76237.1, ALM76238.1, ALM76239.1, ALM76240.1 -> Mostly uncharacterized, incl. Winged helix DNA-binding domain superfamily
ALM76234.1, ALM76235.1, ALM76236.1, ALM76237.1, ALM76238.1, ALM76239.1, ALM76240.1 -> Uncharacterized
ALM76227.1, ALM76229.1, ALM76230.1, ALM76231.1, ALM76232.1 -> Mixed, incl. Winged helix DNA-binding domain superfamily
ALM74835.1, ALM74836.1, ALM74837.1, ALM74838.1, ALM74839.1, ALM74840.1, ALM74841.1, ALM74842.1, ALM74843.1, ALM74844.1, ALM74845.1, ALM74846.1, ALM74847.1, ALM74848.1, ALM74849.1, ALM74850.1, ALM74851.1, ALM74852.1, ALM74853.1, ALM74854.1, ALM74855.1, ALM74856.1, ALM74857.1, ALM74858.1 -> Mostly uncharacterized, incl. HicA superfamily, and TTHA1013/TTHA0281-like
ALM74835.1, ALM74836.1, ALM74837.1, ALM74838.1, ALM74839.1, ALM74840.1, ALM74841.1, ALM74842.1, ALM74843.1, ALM74844.1, ALM74845.1, ALM74846.1, ALM74847.1, ALM74848.1, ALM74849.1, ALM74850.1 -> Mostly uncharacterized, incl. Archaeal phage integrase, and Helicase HerA, central domain
ALM74835.1, ALM74836.1, ALM74837.1, ALM74838.1, ALM74839.1, ALM74840.1, ALM74841.1, ALM74842.1, ALM74843.1, ALM74844.1, ALM74845.1 -> Archaeal phage integrase, and Transmembrane
ALM74835.1, ALM74836.1, ALM74837.1, ALM74838.1, ALM74839.1, ALM74840.1 -> Archaeal phage integrase, and Transmembrane
ALM74841.1, ALM74842.1, ALM74843.1, ALM74844.1, ALM74845.1 -> Mixed, incl. Coiled coil
ALM74846.1, ALM74847.1, ALM74848.1, ALM74849.1, ALM74850.1 -> Mixed, incl. Helicase HerA, central domain
ALM74853.1, ALM74854.1, ALM74855.1, ALM74856.1, ALM74857.1 -> HicA superfamily, and TTHA1013/TTHA0281-like
ALM74859.1, ALM74860.1, ALM74861.1, ALM74862.1, ALM74863.1, ALM74864.1, ALM74865.1, ALM74866.1, ALM74867.1, ALM74868.1, ALM74869.1, ALM74870.1 -> Mostly uncharacterized, incl. DNA replication, synthesis of RNA primer, and SpoVT-AbrB domain
ALM74866.1, ALM74867.1, ALM74868.1, ALM74869.1, ALM74870.1 -> Uncharacterized
ALM74818.1, ALM74819.1, ALM74820.1, ALM74821.1, ALM74822.1 -> Transcription regulator TrmB, N-terminal, and Coiled coil
ALM76457.1, ALM76458.1, ALM76459.1, ALM76460.1, ALM76461.1, ALM76462.1, ALM76463.1, ALM76464.1, ALM76465.1, ALM76466.1, ALM76467.1, ALM76468.1, ALM76469.1, ALM76470.1, ALM76471.1, ALM76472.1, ALM76473.1, ALM76474.1, ALM76475.1, ALM76476.1, ALM76477.1, ALM76478.1, ALM76479.1, ALM76480.1, ALM76481.1, ALM76482.1, ALM76483.1, ALM76484.1, ALM76485.1, ALM76486.1, ALM76487.1 -> Mostly uncharacterized, incl. PIN family, putative toxin-antitoxin system toxin component, and DNA helicase activity
ALM76471.1, ALM76472.1, ALM76473.1, ALM76474.1, ALM76475.1, ALM76476.1, ALM76477.1, ALM76478.1, ALM76479.1, ALM76480.1, ALM76481.1, ALM76482.1, ALM76483.1, ALM76484.1, ALM76485.1, ALM76486.1, ALM76487.1 -> Mixed, incl. DNA helicase activity, and Coiled coil
ALM76483.1, ALM76484.1, ALM76485.1, ALM76486.1, ALM76487.1 -> Mixed, incl. Coiled coil
ALM76471.1, ALM76472.1, ALM76473.1, ALM76474.1, ALM76475.1, ALM76476.1, ALM76477.1, ALM76478.1 -> DNA helicase activity, and Transmembrane
ALM76064.1, polC, ALM76066.1, ALM76067.1, cdc6 -> Mixed, incl. DNA catabolic process, and Type II site-specific deoxyribonuclease activity
ALM76457.1, ALM76458.1, ALM76459.1, ALM76460.1, ALM76461.1, ALM76462.1, ALM76463.1, ALM76464.1, ALM76465.1, ALM76466.1 -> Mostly uncharacterized, incl. PIN family, putative toxin-antitoxin system toxin component
ALM76462.1, ALM76463.1, ALM76464.1, ALM76465.1, ALM76466.1 -> Uncharacterized
ALM74092.1, adkA, ALM74119.1, cmk, ALM74123.1, ALM74124.1, ALM74125.1, ALM74127.1, ALM74518.1, ALM74566.1, ALM76124.1, ALM76125.1, ALM76440.1 -> Mixed, incl. Nucleoside monophosphate phosphorylation, and Thiamine metabolism
cmk, ALM74123.1, ALM74124.1, ALM74125.1, ALM74127.1, ALM76124.1, ALM76125.1 -> Mixed, incl. TTHA1013/TTHA0281-like, and Carboxypeptidase activity
ALM74092.1, adkA, ALM74119.1, ALM74518.1, ALM74566.1, ALM76440.1 -> Adenylate kinase activity, and Thiamine metabolism
ALM74350.1, ALM74351.1, ALM74352.1, ALM75912.1, hflX, engB, ALM76286.1 -> Mixed, incl. 50S ribosome-binding GTPase, and Thermophilic metalloprotease (M29)
hpyA, ALM75120.1, ALM75121.1, albA, ALM75125.1, ALM75126.1 -> Mixed, incl. Chromosome condensation, and Positive regulation of RNA biosynthetic process
ALM74066.1, ALM74165.1, ALM74225.1, ALM74226.1, ALM74415.1, rsmA, ALM74417.1, pus10, ALM74421.1, gatD, gatE, ALM74424.1, ALM74425.1, ALM74472.1, ALM74532.1, ALM74559.1, ALM74560.1, ALM74561.1, ALM74562.1, tiaS, ALM74639.1, trmY, ALM74788.1, ALM74789.1, ALM74944.1, ALM75522.1, ALM75523.1, ALM75607.1, ALM75691.1, ALM75693.1, ALM75710.1, ALM75980.1, ALM75981.1, coaD, ALM76178.1, ALM76298.1, ALM76431.1, ALM76432.1, ALM76433.1 -> Mixed, incl. Pantothenate and CoA biosynthesis, and RNA modification
ALM74066.1, ALM74165.1, ALM74225.1, ALM74226.1, ALM74472.1, ALM74532.1, ALM74559.1, ALM74560.1, ALM74561.1, ALM74562.1, tiaS, ALM74639.1, ALM74788.1, ALM74789.1, ALM74944.1, ALM75522.1, ALM75523.1, ALM75607.1, ALM75691.1, ALM75693.1, ALM75710.1, ALM75980.1, ALM75981.1, coaD, ALM76178.1, ALM76298.1, ALM76431.1, ALM76432.1, ALM76433.1 -> Mixed, incl. Pantothenate and CoA biosynthesis, and Ion channel
ALM74066.1, ALM74165.1, ALM74225.1, ALM74226.1, ALM74472.1, ALM74532.1, ALM74788.1, ALM74789.1, ALM74944.1, ALM75522.1, ALM75523.1, ALM75607.1, ALM75691.1, ALM75693.1, ALM75710.1, ALM75980.1, ALM75981.1, coaD, ALM76178.1, ALM76298.1 -> Mixed, incl. Pantothenate and CoA biosynthesis, and Ion channel
ALM74066.1, ALM74225.1, ALM74226.1, ALM74472.1, ALM74532.1, ALM74788.1, ALM74789.1, ALM74944.1, ALM75522.1, ALM75710.1, ALM75980.1, ALM75981.1 -> Mixed, incl. Ion channel, and ELP3/YhcC
ALM74532.1, ALM74944.1, ALM75710.1, ALM75980.1, ALM75981.1 -> Mixed, incl. ELP3/YhcC, and Stress response
ALM74165.1, ALM75523.1, ALM75691.1, ALM75693.1, ALM76178.1 -> RNA binding, and Coenzyme A biosynthetic process
ALM74559.1, ALM74560.1, ALM74561.1, ALM74562.1, tiaS, ALM74639.1, ALM76433.1 -> Mixed, incl. Response to radiation, and Ribosomal large subunit binding
ALM74415.1, rsmA, ALM74417.1, pus10, ALM74421.1, gatD, gatE, ALM74424.1, ALM74425.1, trmY -> Mixed, incl. glutaminyl-tRNA synthase (glutamine-hydrolyzing) activity, and rRNA (adenine) methyltransferase activity
ALM74421.1, gatD, gatE, ALM74424.1, ALM74425.1 -> glutaminyl-tRNA synthase (glutamine-hydrolyzing) activity, and Winged helix DNA-binding domain superfamily
ALM74415.1, rsmA, ALM74417.1, pus10, trmY -> Mixed, incl. rRNA (adenine) methyltransferase activity, and Radical SAM, alpha/beta horseshoe
ALM74541.1, rtcB, ALM75463.1, ALM75464.1, ALM75465.1 -> RNA splicing, via endonucleolytic cleavage and ligation, and Positive regulation of RNA biosynthetic process
truD, pth, ALM74874.1, aspS, ALM74876.1, ALM74877.1, ALM74878.1, ALM74879.1, ALM74880.1, ALM74881.1, ALM74884.1, ALM74885.1 -> Mostly uncharacterized, incl. HAD-superfamily hydrolase,subfamily IIIA, and Aspartyl/Asparaginyl-tRNA synthetase, class IIb
